EMBL GEMs Caballeronia glathei DSM 50014: Alanine and Aspartate Metabolism
Organism: Caballeronia glathei DSM 50014
10 reactions and 19 genes.
The model file names no subsystems; reactions are grouped by the subsystem or pathway that their identifiers have in BiGG, VMH, KEGG or MetaCyc, so a group may be only a fragment of its pathway.

1. Alanine racemase, EC 5.1.1.1
   L-Alanine <=> D-Alanine  (cytosol)
   Genes: WP_035938062.1

2. D-Amino acid dehydrogenase, EC 1.4.99.1
   D-Alanine + FAD + H2O => FADH2 + Ammonium + Pyruvate  (cytosol)
   Genes: WP_035925550.1 or WP_051672250.1

3. L-alanine transaminase, EC 2.6.1.2
   2-Oxoglutarate + L-Alanine <=> L-Glutamate + Pyruvate  (cytosol)
   Genes: WP_035926094.1 or WP_035933469.1 or WP_081867989.1

4. Aspartate transaminase, EC 2.6.1.1
   2-Oxoglutarate + L-Aspartate <=> L-Glutamate + Oxaloacetate  (cytosol)
   Genes: WP_035924660.1 or WP_035925089.1 or WP_035926094.1 or WP_035939537.1 or WP_035939546.1 or WP_051672615.1 or WP_051672918.1 or WP_081867989.1

5. E L-alanine-alpha-keto acid aminotransferase, EC 2.6.1.12
   L-Alanine + Oxaloacetate <=> L-Aspartate + Pyruvate  (cytosol)
   Genes: WP_035934172.1

6. Asparagine synthase (glutamine-hydrolysing), EC 6.3.5.4
   L-Aspartate + ATP + L-Glutamine + H2O => AMP + L-Asparagine + L-Glutamate + H+ + Diphosphate  (cytosol)
   Genes: WP_035930971.1

7. L-asparaginase, EC 3.5.1.38
   L-Asparagine + H2O => L-Aspartate + Ammonium  (cytosol)
   Genes: WP_035929612.1 or WP_035933529.1

8. L-aspartate oxidase, EC 1.4.3.2
   L-Aspartate + H2O + O2 => Hydrogen peroxide + Ammonium + Oxaloacetate  (cytosol)
   Genes: WP_035926481.1 or WP_035927101.1

9. Aspartate semialdehyde dehydrogenase  irreversible, EC 1.2.1.11
   4-Phospho-L-aspartate + H+ + NADPH => L-Aspartate 4-semialdehyde + NADP+ + Phosphate  (cytosol)
   Genes: WP_035927366.1

10. L-asparaginase, EC 3.5.1.38
   L-Asparagine + H2O => L-Aspartate + Ammonium  (periplasm)
   Genes: WP_035933529.1

Genes: WP_035938062.1, WP_035926094.1, WP_035933469.1, WP_081867989.1, WP_035927366.1, WP_035929612.1, WP_035933529.1, WP_035930971.1, WP_035926481.1, WP_035927101.1, WP_035924660.1, WP_035925089.1, WP_035939537.1, WP_035939546.1, WP_051672615.1, WP_051672918.1, WP_035934172.1, WP_035925550.1, WP_051672250.1